Pathway: Virion - Human immunodeficiency virus - Cyprinodon tularosa (White Sands pupfish)
KEGG pathway ctul03260
Organism: Cyprinodon tularosa (White Sands pupfish) (Eukaryotes > Animals > Fishes > other Teleostei)
Derived from the reference map by orthology, which does not show that the pathway is active here.
Class: Genetic Information Processing > Information processing in viruses

Genes
119777116: C-C chemokine receptor type 5 [K04180]
119797338: C-X-C chemokine receptor type 4-like [K04189]
cd4-1 (119783101): T-cell surface glycoprotein CD4 [K06454]
119786992: hepatic lectin-like [K06563]
